Adenosylcobalamin biosynthesis in Methylobacterium planeticum

Class: Cofactor biosynthesis. Proteins placed by automatic annotation (unreviewed entries).

Sub-pathway: cob(II)yrinate a,c-diamide from precorrin-2 (aerobic route)
Step 9 of 10: hydrogenobyrinic acid a,c-diamide synthase (glutamine-hydrolyzing) (EC 6.3.5.9). Genes: cobB (F6X51_05215, A0A6N6MX36)
  hydrogenobyrinate + 2 L-glutamine + 2 ATP + 2 H2O = hydrogenobyrinate a,c-diamide + 2 L-glutamate + 2 ADP + 2 phosphate + 2 H(+) [RHEA:12544]

Sub-pathway: adenosylcobalamin from cob(II)yrinate a,c-diamide
Step 2 of 7: corrinoid adenosyltransferase (EC 2.5.1.17). Genes: cobO (F6X51_05140, A0A6N6MUM6)
  2 cob(II)yrinate a,c diamide + reduced [electron-transfer flavoprotein] + 2 ATP = 2 adenosylcob(III)yrinate a,c-diamide + 2 triphosphate + oxidized [electron-transfer flavoprotein] + 3 H(+) [RHEA:11528]
  2 cob(II)alamin + reduced [electron-transfer flavoprotein] + 2 ATP = 2 adenosylcob(III)alamin + 2 triphosphate + oxidized [electron-transfer flavoprotein] + 3 H(+) [RHEA:28671]
Step 2 of 7: corrinoid adenosyltransferase (EC 2.5.1.17). Genes: F6X51_04375 (A0A6N6MWH1)
  2 cob(II)alamin + reduced [electron-transfer flavoprotein] + 2 ATP = 2 adenosylcob(III)alamin + 2 triphosphate + oxidized [electron-transfer flavoprotein] + 3 H(+) [RHEA:28671]
  2 cob(II)yrinate a,c diamide + reduced [electron-transfer flavoprotein] + 2 ATP = 2 adenosylcob(III)yrinate a,c-diamide + 2 triphosphate + oxidized [electron-transfer flavoprotein] + 3 H(+) [RHEA:11528]
Step 5 of 7: adenosylcobinamide-phosphate guanylyltransferase (EC 2.7.7.62); adenosylcobinamide kinase (EC 2.7.1.156). Genes: cobU (F6X51_05145, A0A6N6MWM6)
  adenosylcob(III)inamide phosphate + GTP + H(+) = adenosylcob(III)inamide-GDP + diphosphate [RHEA:22712]
  adenosylcob(III)inamide + ATP = adenosylcob(III)inamide phosphate + ADP + H(+) [RHEA:15769]
  adenosylcob(III)inamide + GTP = adenosylcob(III)inamide phosphate + GDP + H(+) [RHEA:15765]
Step 7 of 7: adenosylcobinamide-GDP ribazoletransferase (EC 2.7.8.26). Genes: cobS (F6X51_04955, A0A6N6MVQ4)
  alpha-ribazole 5'-phosphate + adenosylcob(III)inamide-GDP = adenosylcob(III)alamin 5'-phosphate + GMP + H(+) [RHEA:23560]
  alpha-ribazole + adenosylcob(III)inamide-GDP = adenosylcob(III)alamin + GMP + H(+) [RHEA:16049]

Not placed at a step:
Member: threonine-phosphate decarboxylase (EC 4.1.1.81). Genes: F6X51_05120 (A0A6N6MUC9)
  O-phospho-L-threonine + H(+) = (R)-1-aminopropan-2-yl phosphate + CO2 [RHEA:11492]
Other members. Genes: F6X51_05185 (A0A6N6MUD8), F6X51_05195 (A0A6N6MVU8), cobD (F6X51_05125, A0A6N6MWD3), cobJ (F6X51_05190, A0A6N6MWE2), F6X51_05180 (A0A6N6MWV5), cobQ (F6X51_05135, A0A6N6MX35), cbiE (F6X51_05200, A0A6N6MYM7), cobM (F6X51_05210, A0A6N6MZX9)
